Pathway: Base excision repair - Corynebacterium uterequi
KEGG pathway cut03410
Organism: Corynebacterium uterequi (Prokaryotes > Bacteria > Actinomycetota > Corynebacterium)
Derived from the reference map by orthology, which does not show that the pathway is active here.
Class: Genetic Information Processing > Replication and repair

Base excision repair (BER) is the predominant DNA damage repair pathway for the processing of small base lesions, derived from oxidation and alkylation damages. BER is normally defined as DNA repair initiated by lesion-specific DNA glycosylases and completed by either of the two sub-pathways: short-patch BER where only one nucleotide is replaced and long-patch BER where 2-13 nucleotides are replaced. Each sub-pathway of BER relies on the formation of protein complexes that assemble at the site of the DNA lesion and facilitate repair in a coordinated fashion. This process of complex formation appears to provide an increase in specificity and efficiency to the BER pathway, thereby facilitating the maintenance of genome integrity by preventing the accumulation of highly toxic repair intermediates.

Genes
- nth (CUTER_00845): endonuclease III; DNA-(apurinic or apyrimidinic site) lyase [K10773; EC 3.2.2.-, 4.2.99.18]
- ung (CUTER_04870): Uracil-DNA glycosylase [K03648; EC 3.2.2.27]
- mutY (CUTER_09455): A/G-specific DNA-adenine glycosylase [K03575; EC 3.2.2.31]
- mutM (CUTER_07050): DNA-(apurinic or apyrimidinic site) lyase [K10563; EC 3.2.2.23, 4.2.99.18]
- nei1 (CUTER_10895): formamidopyrimidine-DNA glycosylase [K10563; EC 3.2.2.23, 4.2.99.18]
- CUTER_03315: formamidopyrimidine-DNA glycosylase [K05522; EC 3.2.2.-, 4.2.99.18]
- CUTER_03495: DNA-3-methyladenine glycosylase I [K01246; EC 3.2.2.20]
- CUTER_02320: exodeoxyribonuclease III Xth [K01142; EC 3.1.11.2]
- xthA (CUTER_09695): exodeoxyribonuclease III [K01142; EC 3.1.11.2]
- CUTER_04945: DNA polymerase I [K02335; EC 2.7.7.7]
- ligA (CUTER_04595): DNA ligase, NAD-dependent [K01972; EC 6.5.1.2]
